Organism: Setaria viridis
Source: MapMan bin assignment (PLAZA 5.0)

Genes assigned to this bin (5):
LOC117850844, LOC117852287, LOC117853012, LOC117859741, LOC117867011

MapMan bin: Multi-process regulation > Rop-GTPase regulatory system > GTPase interactive protein kinase (RBK/RRK)
Identifier: 27.4.7
Parent bin: Multi-process regulation > Rop-GTPase regulatory system
